Vesicle trafficking > ER export trafficking > protein cargo receptor activities
Solanum tuberosum, MapMan bin assignment (PLAZA 5.0)

Identifier: 22.1.2
Parent bin: Vesicle trafficking > ER export trafficking
Child terms with annotated genes: Vesicle trafficking > ER export trafficking > protein cargo receptor activities > P24 GPI-anchor protein cargo receptor complex (13); Vesicle trafficking > ER export trafficking > protein cargo receptor activities > membrane protein cargo receptor (CNIH) (5)

Vesicle trafficking > ER export trafficking > protein cargo receptor activities > P24 GPI-anchor protein cargo receptor complex (13):
LOC102581425, LOC102586942, LOC102590491, LOC102591360, LOC102593710, LOC102595410, LOC102596515, LOC102597514, LOC102601118, LOC102601459, LOC102602030, PGSC0003DMG400004297, PGSC0003DMG400022168

Vesicle trafficking > ER export trafficking > protein cargo receptor activities > membrane protein cargo receptor (CNIH) (5):
PGSC0003DMG402012773, LOC102586917, LOC102605899, LOC102579679, LOC102599129
